One subsystem of AGORA2 Parabacteroides johnsonii CL02T12C29, a genome-scale metabolic model of Parabacteroides johnsonii CL02T12C29, version 2.01: 564 reactions (part 3 of 3).
Reactions are grouped by the subsystem they have in other AGORA2 strains.

372. magnesium transport in/out via permease (no H+), periplasmatic
   magnesium [cytoplasm] <-> magnesium [periplasm]

373. Misonidazole Glucuronide diffusion extracellular to periplasm
   Misonidazole Glucuronide [extracellular] <-> Misonidazole Glucuronide [periplasm]

374. Misonidazole diffusion extracellular to periplasm
   Misonidazole [extracellular] <-> Misonidazole [periplasm]

375. Menaquinone Secretion/ Uptake (Menaquinone 8), periplasmatic
   Menaquinone 8 [cytoplasm] <-> Menaquinone 8 [periplasm]

376. Menaquinone 8 diffusion extracellular to periplasm
   Menaquinone 8 [extracellular] <-> Menaquinone 8 [periplasm]

377. Mn2+ diffusion extracellular to periplasm
   Mn2+ [extracellular] <-> Mn2+ [periplasm]

378. manganese transport in via proton symport, periplasmatic
   H+ [periplasm] + Mn2+ [periplasm] -> H+ [cytoplasm] + Mn2+ [cytoplasm]

379. Morphine 3-Glucuronide diffusion extracellular to periplasm
   Morphine 3-Glucuronide [extracellular] <-> Morphine 3-Glucuronide [periplasm]

380. Morphine 6-Glucuronide diffusion extracellular to periplasm
   Morphine 6-Glucuronide [extracellular] <-> Morphine 6-Glucuronide [periplasm]

381. Morphine diffusion extracellular to periplasm
   Morphine [extracellular] <-> Morphine [periplasm]

382. Metronidazole Beta-D-Glucuronide diffusion extracellular to periplasm
   Metronidazole Beta-D-Glucuronide [extracellular] <-> Metronidazole Beta-D-Glucuronide [periplasm]

383. Metronidazole diffusion extracellular to periplasm
   Metronidazole [extracellular] <-> Metronidazole [periplasm]

384. Sodium diffusion extracellular to periplasm
   Sodium [extracellular] <-> Sodium [periplasm]

385. Sodium Proton Antiporter (H:Na Is 1:1), periplasmatic
   H+ [periplasm] + Sodium [cytoplasm] <-> H+ [cytoplasm] + Sodium [periplasm]

386. Nitrosochloramphenicol diffusion extracellular to periplasm
   Nitrosochloramphenicol [extracellular] <-> Nitrosochloramphenicol [periplasm]

387. Nitrosochloramphenicol transport, reversible, hypothetical reaction, periplasmatic
   Nitrosochloramphenicol [periplasm] <-> Nitrosochloramphenicol [cytoplasm]

388. Transport of Ammonium ion, periplasmatic
   Ammonium [periplasm] <-> Ammonium [cytoplasm]

389. Ammonium diffusion extracellular to periplasm
   Ammonium [extracellular] <-> Ammonium [periplasm]

390. Nitrate diffusion extracellular to periplasm
   Nitrate [extracellular] <-> Nitrate [periplasm]

391. Nisoldipine (M5) Glucuronide diffusion extracellular to periplasm
   Nisoldipine (M5) Glucuronide [extracellular] <-> Nisoldipine (M5) Glucuronide [periplasm]

392. Nisoldipine (M5) diffusion extracellular to periplasm
   Nisoldipine (M5) [extracellular] <-> Nisoldipine (M5) [periplasm]

393. Norverapamil Glucuronide diffusion extracellular to periplasm
   Norverapamil Glucuronide [extracellular] <-> Norverapamil Glucuronide [periplasm]

394. Norverapamil diffusion extracellular to periplasm
   Norverapamil [extracellular] <-> Norverapamil [periplasm]

395. Nitrazepam, Benzalin, Neozepam diffusion extracellular to periplasm
   Nitrazepam, Benzalin, Neozepam [extracellular] <-> Nitrazepam, Benzalin, Neozepam [periplasm]

396. Nitrazepam transport, reversible, hypothetical reaction, periplasmatic
   Nitrazepam, Benzalin, Neozepam [periplasm] <-> Nitrazepam, Benzalin, Neozepam [cytoplasm]

397. N-Hydroxylated Phenacetin Glucuronide diffusion extracellular to periplasm
   N-Hydroxylated Phenacetin Glucuronide [extracellular] <-> N-Hydroxylated Phenacetin Glucuronide [periplasm]

398. N-Hydroxylated Phenacetin diffusion extracellular to periplasm
   N-Hydroxylated Phenacetin [extracellular] <-> N-Hydroxylated Phenacetin [periplasm]

399. O2 transport in via diffusion, periplasmatic
   O2 [periplasm] -> O2 [cytoplasm]

400. O2 diffusion extracellular to periplasm
   O2 [extracellular] <-> O2 [periplasm]

401. O-Desmethylepigalantamine Glucuronide diffusion extracellular to periplasm
   O-Desmethylepigalantamine Glucuronide [extracellular] <-> O-Desmethylepigalantamine Glucuronide [periplasm]

402. O-Desmethylepigalantamine diffusion extracellular to periplasm
   O-Desmethylepigalantamine [extracellular] <-> O-Desmethylepigalantamine [periplasm]

403. O-Desmethylgalantamine Glucuronide diffusion extracellular to periplasm
   O-Desmethylgalantamine Glucuronide [extracellular] <-> O-Desmethylgalantamine Glucuronide [periplasm]

404. O-Desmethylgalantamine diffusion extracellular to periplasm
   O-Desmethylgalantamine [extracellular] <-> O-Desmethylgalantamine [periplasm]

405. Etravarine Monohydroxylated Glucuronide (M7) diffusion extracellular to periplasm
   Etravarine Monohydroxylated Glucuronide (M7) [extracellular] <-> Etravarine Monohydroxylated Glucuronide (M7) [periplasm]

406. Etravarine Monohydroxylated (M1, M2, M3) diffusion extracellular to periplasm
   Etravarine Monohydroxylated (M1, M2, M3) [extracellular] <-> Etravarine Monohydroxylated (M1, M2, M3) [periplasm]

407. Phenobarbital O-Glucuronide diffusion extracellular to periplasm
   Phenobarbital O-Glucuronide [extracellular] <-> Phenobarbital O-Glucuronide [periplasm]

408. P-Hydroxyphenobarbital diffusion extracellular to periplasm
   P-Hydroxyphenobarbital [extracellular] <-> P-Hydroxyphenobarbital [periplasm]

409. Lead diffusion extracellular to periplasm
   Lead [extracellular] <-> Lead [periplasm]

410. Lead (Pb+2) ABC transporter, periplasmatic
   ATP [cytoplasm] + H2O [cytoplasm] + Lead [cytoplasm] -> ADP [cytoplasm] + H+ [cytoplasm] + Lead [periplasm] + phosphate [cytoplasm]

411. Protoheme diffusion extracellular to periplasm
   Protoheme [extracellular] <-> Protoheme [periplasm]

412. Heme transport via ABC system, periplasmatic
   ATP [cytoplasm] + H2O [cytoplasm] + Protoheme [periplasm] -> ADP [cytoplasm] + H+ [cytoplasm] + Protoheme [cytoplasm] + phosphate [cytoplasm]

413. 3-(3-Hydroxyphenyl)Propionate Glucuronide diffusion extracellular to periplasm
   3-(3-Hydroxyphenyl)Propionate Glucuronide [extracellular] <-> 3-(3-Hydroxyphenyl)Propionate Glucuronide [periplasm]

414. p-hydroxyphenylpropionic acid diffusion extracellular to periplasm
   p-hydroxyphenylpropionic acid [extracellular] <-> p-hydroxyphenylpropionic acid [periplasm]

415. Phenacetin Glucuronide diffusion extracellular to periplasm
   Phenacetin Glucuronide [extracellular] <-> Phenacetin Glucuronide [periplasm]

416. Pimelate diffusion extracellular to periplasm
   Pimelate [extracellular] <-> Pimelate [periplasm]

417. pimelate transport via diffusion, reversible, periplasmatic
   Pimelate [periplasm] <-> Pimelate [cytoplasm]

418. phosphate transport via ABC system, periplasmatic
   ATP [cytoplasm] + H2O [cytoplasm] + phosphate [periplasm] -> ADP [cytoplasm] + H+ [cytoplasm] + 2 phosphate [cytoplasm]

419. PIt6b irreversible, periplasmatic
   H+ [periplasm] + phosphate [periplasm] -> H+ [cytoplasm] + phosphate [cytoplasm]

420. PIt7ir, periplasmatic
   3 Sodium [periplasm] + phosphate [periplasm] -> 3 Sodium [cytoplasm] + phosphate [cytoplasm]

421. hydrogenphosphate diffusion extracellular to periplasm
   phosphate [extracellular] <-> phosphate [periplasm]

422. Propionate transport via proton symport reversible, periplasmatic
   H+ [cytoplasm] + Propionate [cytoplasm] <-> H+ [periplasm] + Propionate [periplasm]

423. propionate diffusion extracellular to periplasm
   Propionate [extracellular] <-> Propionate [periplasm]

424. Diphosphate export via proton symport, periplasmatic
   H+ [cytoplasm] + Diphosphate [cytoplasm] -> H+ [periplasm] + Diphosphate [periplasm]

425. Diphosphate diffusion extracellular to periplasm
   Diphosphate [extracellular] <-> Diphosphate [periplasm]

426. Probenecid Acyl Beta-D-Glucuronide diffusion extracellular to periplasm
   Probenecid Acyl Beta-D-Glucuronide [extracellular] <-> Probenecid Acyl Beta-D-Glucuronide [periplasm]

427. Probenecid diffusion extracellular to periplasm
   Probenecid [extracellular] <-> Probenecid [periplasm]

428. Prontosil Glucuronide diffusion extracellular to periplasm
   Prontosil Glucuronide [extracellular] <-> Prontosil Glucuronide [periplasm]

429. Prontosil diffusion extracellular to periplasm
   Prontosil [extracellular] <-> Prontosil [periplasm]

430. Propranolol Glucuronide diffusion extracellular to periplasm
   Propranolol Glucuronide [extracellular] <-> Propranolol Glucuronide [periplasm]

431. Propranolol diffusion extracellular to periplasm
   Propranolol [extracellular] <-> Propranolol [periplasm]

432. L-proline diffusion extracellular to periplasm
   L-proline [extracellular] <-> L-proline [periplasm]

433. proline transporter, periplasmatic
   Sodium [periplasm] + L-proline [periplasm] <-> Sodium [cytoplasm] + L-proline [cytoplasm]

434. Paroxetine Mii Glucuronide diffusion extracellular to periplasm
   Paroxetine Mii Glucuronide [extracellular] <-> Paroxetine Mii Glucuronide [periplasm]

435. Paroxetine Mii diffusion extracellular to periplasm
   Paroxetine Mii [extracellular] <-> Paroxetine Mii [periplasm]

436. Paroxetine Mi Glucuronide diffusion extracellular to periplasm
   Paroxetine Mi Glucuronide [extracellular] <-> Paroxetine Mi Glucuronide [periplasm]

437. Paroxetine Mi diffusion extracellular to periplasm
   Paroxetine Mi [extracellular] <-> Paroxetine Mi [periplasm]

438. Putrescine diffusion extracellular to periplasm
   Putrescine [extracellular] <-> Putrescine [periplasm]

439. Putrescine-ABC transport, periplasmatic, EC 3.6.3.31
   ATP [cytoplasm] + H2O [cytoplasm] + Putrescine [periplasm] -> ADP [cytoplasm] + H+ [cytoplasm] + phosphate [cytoplasm] + Putrescine [cytoplasm]

440. pitavastatin-glucuronide diffusion extracellular to periplasm
   pitavastatin-glucuronide [extracellular] <-> pitavastatin-glucuronide [periplasm]

441. pitavastatin diffusion extracellular to periplasm
   pitavastatin [extracellular] <-> pitavastatin [periplasm]

442. pravastatin glucuronide diffusion extracellular to periplasm
   pravastatin glucuronide [extracellular] <-> pravastatin glucuronide [periplasm]

443. pravastatin diffusion extracellular to periplasm
   pravastatin [extracellular] <-> pravastatin [periplasm]

444. Lactam N-Glucuronide Of R406 diffusion extracellular to periplasm
   Lactam N-Glucuronide Of R406 [extracellular] <-> Lactam N-Glucuronide Of R406 [periplasm]

445. R406 diffusion extracellular to periplasm
   R406 [extracellular] <-> R406 [periplasm]

446. Glucuronide R529 diffusion extracellular to periplasm
   Glucuronide R529 [extracellular] <-> Glucuronide R529 [periplasm]

447. R529 diffusion extracellular to periplasm
   R529 [extracellular] <-> R529 [periplasm]

448. R788 (Fostamatinib) diffusion extracellular to periplasm
   R788 (Fostamatinib) [extracellular] <-> R788 (Fostamatinib) [periplasm]

449. Raffinose diffusion extracellular to periplasm
   Raffinose [extracellular] <-> Raffinose [periplasm]

450. raffinose transport via ABC system (import), periplasmatic
   ATP [cytoplasm] + H2O [cytoplasm] + Raffinose [periplasm] -> ADP [cytoplasm] + H+ [cytoplasm] + phosphate [cytoplasm] + Raffinose [cytoplasm]

451. regorafenib-N-β-glucuronide diffusion extracellular to periplasm
   regorafenib-N-β-glucuronide [extracellular] <-> regorafenib-N-β-glucuronide [periplasm]

452. Regorafenib diffusion extracellular to periplasm
   Regorafenib [extracellular] <-> Regorafenib [periplasm]

453. Repaglinide Acyl-Beta-D-Glucuronide diffusion extracellular to periplasm
   Repaglinide Acyl-Beta-D-Glucuronide [extracellular] <-> Repaglinide Acyl-Beta-D-Glucuronide [periplasm]

454. Repaglinide diffusion extracellular to periplasm
   Repaglinide [extracellular] <-> Repaglinide [periplasm]

455. L-Rhamnose diffusion extracellular to periplasm
   L-Rhamnose [extracellular] <-> L-Rhamnose [periplasm]

456. L-rhamnose transport via proton symport, periplasmatic
   H+ [periplasm] + L-Rhamnose [periplasm] <-> H+ [cytoplasm] + L-Rhamnose [cytoplasm]

457. SKF 104557 Carbamyl Glucuronide diffusion extracellular to periplasm
   SKF 104557 Carbamyl Glucuronide [extracellular] <-> SKF 104557 Carbamyl Glucuronide [periplasm]

458. SKF 104557  (N-Despropyl Ropinirole) diffusion extracellular to periplasm
   SKF 104557 (N-Despropyl Ropinirole) [extracellular] <-> SKF 104557 (N-Despropyl Ropinirole) [periplasm]

459. SKF 96990 Glucuronide diffusion extracellular to periplasm
   SKF 96990 Glucuronide [extracellular] <-> SKF 96990 Glucuronide [periplasm]

460. SKF 96990 diffusion extracellular to periplasm
   SKF 96990 [extracellular] <-> SKF 96990 [periplasm]

461. SKF 89124 Glucuronide diffusion extracellular to periplasm
   SKF 89124 Glucuronide [extracellular] <-> SKF 89124 Glucuronide [periplasm]

462. Hydroxy Ropinirole diffusion extracellular to periplasm
   Hydroxy Ropinirole [extracellular] <-> Hydroxy Ropinirole [periplasm]

463. rosuvastatin-glucuronide diffusion extracellular to periplasm
   rosuvastatin-glucuronide [extracellular] <-> rosuvastatin-glucuronide [periplasm]

464. rosuvastatin diffusion extracellular to periplasm
   rosuvastatin [extracellular] <-> rosuvastatin [periplasm]

465. Sb-611855 (Intermediate Of M3) diffusion extracellular to periplasm
   Sb-611855 (Intermediate Of M3) [extracellular] <-> Sb-611855 (Intermediate Of M3) [periplasm]

466. Sb_Y (Intermediate Of M4) diffusion extracellular to periplasm
   Sb_Y (Intermediate Of M4) [extracellular] <-> Sb_Y (Intermediate Of M4) [periplasm]

467. SCH 488128 diffusion extracellular to periplasm
   SCH 488128 [extracellular] <-> SCH 488128 [periplasm]

468. SCH 57871 Glucuronide diffusion extracellular to periplasm
   SCH 57871 Glucuronide [extracellular] <-> SCH 57871 Glucuronide [periplasm]

469. SCH 57871 diffusion extracellular to periplasm
   SCH 57871 [extracellular] <-> SCH 57871 [periplasm]

470. L-serine diffusion extracellular to periplasm
   L-serine [extracellular] <-> L-serine [periplasm]

471. L-serine reversible transport via proton symport, periplasmatic
   H+ [periplasm] + L-serine [periplasm] <-> H+ [cytoplasm] + L-serine [cytoplasm]

472. Nw 1689 Acyl Glucuronide diffusion extracellular to periplasm
   Nw 1689 Acyl Glucuronide [extracellular] <-> Nw 1689 Acyl Glucuronide [periplasm]

473. Nw 1689 (N-Dealkylated Safinamide) diffusion extracellular to periplasm
   Nw 1689 (N-Dealkylated Safinamide) [extracellular] <-> Nw 1689 (N-Dealkylated Safinamide) [periplasm]

474. Sulfathiazole Glucuronide diffusion extracellular to periplasm
   Sulfathiazole Glucuronide [extracellular] <-> Sulfathiazole Glucuronide [periplasm]

475. Sulfathiazole diffusion extracellular to periplasm
   Sulfathiazole [extracellular] <-> Sulfathiazole [periplasm]

476. Siroheme diffusion extracellular to periplasm
   Siroheme [extracellular] <-> Siroheme [periplasm]

477. Siroheme transport via ABC system, periplasmatic
   ATP [cytoplasm] + H2O [cytoplasm] + Siroheme [periplasm] -> ADP [cytoplasm] + H+ [cytoplasm] + phosphate [cytoplasm] + Siroheme [cytoplasm]

478. simvastatin-acyl-glucuronide diffusion extracellular to periplasm
   simvastatin-acyl-glucuronide [extracellular] <-> simvastatin-acyl-glucuronide [periplasm]

479. 2-Sulfamoylacetylphenol Glucuronide diffusion extracellular to periplasm
   2-Sulfamoylacetylphenol Glucuronide [extracellular] <-> 2-Sulfamoylacetylphenol Glucuronide [periplasm]

480. 2-Sulfamoylacetylphenol diffusion extracellular to periplasm
   2-Sulfamoylacetylphenol [extracellular] <-> 2-Sulfamoylacetylphenol [periplasm]

481. simvastatin dihydroxy acid form diffusion extracellular to periplasm
   simvastatin dihydroxy acid form [extracellular] <-> simvastatin dihydroxy acid form [periplasm]

482. SN38 glucuronide diffusion extracellular to periplasm
   SN38 glucuronide [extracellular] <-> SN38 glucuronide [periplasm]

483. SN-38 diffusion extracellular to periplasm
   SN-38 [extracellular] <-> SN-38 [periplasm]

484. sulfate diffusion extracellular to periplasm
   sulfate [extracellular] <-> sulfate [periplasm]

485. sulfate transport in via proton symport, periplasmatic
   H+ [periplasm] + sulfate [periplasm] <-> H+ [cytoplasm] + sulfate [cytoplasm]

486. Spermidine diffusion extracellular to periplasm
   Spermidine [extracellular] <-> Spermidine [periplasm]

487. spermidine transport via ABC system, periplasmatic, EC 3.6.3.31
   ATP [cytoplasm] + H2O [cytoplasm] + Spermidine [periplasm] -> ADP [cytoplasm] + H+ [cytoplasm] + phosphate [cytoplasm] + Spermidine [cytoplasm]

488. Sulfinpyrazone Glucuronide diffusion extracellular to periplasm
   Sulfinpyrazone Glucuronide [extracellular] <-> Sulfinpyrazone Glucuronide [periplasm]

489. Sulfinpyrazone Sulfone Glucuronide diffusion extracellular to periplasm
   Sulfinpyrazone Sulfone Glucuronide [extracellular] <-> Sulfinpyrazone Sulfone Glucuronide [periplasm]

490. Sulfinpyrazone Sulfone diffusion extracellular to periplasm
   Sulfinpyrazone Sulfone [extracellular] <-> Sulfinpyrazone Sulfone [periplasm]

491. Sulfinpyrazone diffusion extracellular to periplasm
   Sulfinpyrazone [extracellular] <-> Sulfinpyrazone [periplasm]

492. Sorivudine diffusion extracellular to periplasm
   Sorivudine [extracellular] <-> Sorivudine [periplasm]

493. Sorivudine transport in via proton symport, periplasmatic
   H+ [periplasm] + Sorivudine [periplasm] -> H+ [cytoplasm] + Sorivudine [cytoplasm]

494. Sitagliptin M3 (Ether Glucuronide Conjugate Of A Hydroxylated Derivative) diffusion extracellular to periplasm
   Sitagliptin M3 (Ether Glucuronide Conjugate Of A Hydroxylated Derivative) [extracellular] <-> Sitagliptin M3 (Ether Glucuronide Conjugate Of A Hydroxylated Derivative) [periplasm]

495. Sitagliptin M4 (N-Carbomyl Glucuronide Conjugate) diffusion extracellular to periplasm
   Sitagliptin M4 (N-Carbomyl Glucuronide Conjugate) [extracellular] <-> Sitagliptin M4 (N-Carbomyl Glucuronide Conjugate) [periplasm]

496. Sitagliptin diffusion extracellular to periplasm
   Sitagliptin [extracellular] <-> Sitagliptin [periplasm]

497. Stachyose diffusion extracellular to periplasm
   Stachyose [extracellular] <-> Stachyose [periplasm]

498. stachyose transport via ABC system (import), periplasmatic
   ATP [cytoplasm] + H2O [cytoplasm] + Stachyose [periplasm] -> ADP [cytoplasm] + H+ [cytoplasm] + phosphate [cytoplasm] + Stachyose [cytoplasm]

499. Succinate diffusion extracellular to periplasm
   Succinate [extracellular] <-> Succinate [periplasm]

500. succinate transport via proton symport, periplasmatic
   H+ [periplasm] + Succinate [periplasm] <-> H+ [cytoplasm] + Succinate [cytoplasm]

501. Sucrose diffusion extracellular to periplasm
   Sucrose [extracellular] <-> Sucrose [periplasm]

502. sucrose transport in via proton symport, periplasmatic
   H+ [periplasm] + Sucrose [periplasm] -> H+ [cytoplasm] + Sucrose [cytoplasm]

503. S-4-Hydroxywarfarin Glucuronate diffusion extracellular to periplasm
   S-4-Hydroxywarfarin Glucuronate [extracellular] <-> S-4-Hydroxywarfarin Glucuronate [periplasm]

504. S-4-Hydroxywarfarin diffusion extracellular to periplasm
   S-4-Hydroxywarfarin [extracellular] <-> S-4-Hydroxywarfarin [periplasm]

505. S-6-Hydroxywarfarin Glucuronate diffusion extracellular to periplasm
   S-6-Hydroxywarfarin Glucuronate [extracellular] <-> S-6-Hydroxywarfarin Glucuronate [periplasm]

506. S-6-Hydroxywarfarin diffusion extracellular to periplasm
   S-6-Hydroxywarfarin [extracellular] <-> S-6-Hydroxywarfarin [periplasm]

507. N-(2-Methyl-3-Chlorophenyl)-Anthranilic Acid diffusion extracellular to periplasm
   N-(2-Methyl-3-Chlorophenyl)-Anthranilic Acid [extracellular] <-> N-(2-Methyl-3-Chlorophenyl)-Anthranilic Acid [periplasm]

508. Taurine diffusion extracellular to periplasm
   Taurine [extracellular] <-> Taurine [periplasm]

509. taurine transport via ABC system, periplasmatic, EC 3.6.3.36
   ATP [cytoplasm] + H2O [cytoplasm] + Taurine [periplasm] -> ADP [cytoplasm] + H+ [cytoplasm] + phosphate [cytoplasm] + Taurine [cytoplasm]

510. Taurocholate diffusion extracellular to periplasm
   taurocholate [extracellular] <-> taurocholate [periplasm]

511. taurochenodeoxycholate diffusion extracellular to periplasm
   taurochenodeoxycholate [extracellular] <-> taurochenodeoxycholate [periplasm]

512. Taurodeoxycholic acid diffusion extracellular to periplasm
   Taurodeoxycholic acid [extracellular] <-> Taurodeoxycholic acid [periplasm]

513. Troglitazone Glucuronide diffusion extracellular to periplasm
   Troglitazone Glucuronide [extracellular] <-> Troglitazone Glucuronide [periplasm]

514. Troglitazone diffusion extracellular to periplasm
   Troglitazone [extracellular] <-> Troglitazone [periplasm]

515. thiomethyl-sulphoxide-conjugate-acetaminophen diffusion extracellular to periplasm
   thiomethyl-sulphoxide-conjugate-acetaminophen [extracellular] <-> thiomethyl-sulphoxide-conjugate-acetaminophen [periplasm]

516. Thymidine diffusion extracellular to periplasm
   Thymidine [extracellular] <-> Thymidine [periplasm]

517. Thymidine Transport in via Proton Symport Reversible, periplasmatic
   H+ [periplasm] + Thymidine [periplasm] <-> H+ [cytoplasm] + Thymidine [cytoplasm]

518. Tolfenamic Acid 1A diffusion extracellular to periplasm
   Tolfenamic Acid 1A [extracellular] <-> Tolfenamic Acid 1A [periplasm]

519. Tolfenamic Acid 1B diffusion extracellular to periplasm
   Tolfenamic Acid 1B [extracellular] <-> Tolfenamic Acid 1B [periplasm]

520. Tolfenamic Acid 1X diffusion extracellular to periplasm
   Tolfenamic Acid 1X [extracellular] <-> Tolfenamic Acid 1X [periplasm]

521. Tolfenamic Acid 2A diffusion extracellular to periplasm
   Tolfenamic Acid 2A [extracellular] <-> Tolfenamic Acid 2A [periplasm]

522. Tolfenamic Acid 2 diffusion extracellular to periplasm
   Tolfenamic Acid 2 [extracellular] <-> Tolfenamic Acid 2 [periplasm]

523. Tolfenamic Acid 3 diffusion extracellular to periplasm
   Tolfenamic Acid 3 [extracellular] <-> Tolfenamic Acid 3 [periplasm]

524. Tolfenamic Acid 4 diffusion extracellular to periplasm
   Tolfenamic Acid 4 [extracellular] <-> Tolfenamic Acid 4 [periplasm]

525. N-(2-Hydroxymethyl-3-Chlorophenyl)-Anthranilic Acid  diffusion extracellular to periplasm
   N-(2-Hydroxymethyl-3-Chlorophenyl)-Anthranilic Acid [extracellular] <-> N-(2-Hydroxymethyl-3-Chlorophenyl)-Anthranilic Acid [periplasm]

526. N-(2-Hydroxymethyl-3-Chloro-4-Hydroxyphenyl)-Anthranilic Acid  diffusion extracellular to periplasm
   N-(2-Hydroxymethyl-3-Chloro-4-Hydroxyphenyl)-Anthranilic Acid [extracellular] <-> N-(2-Hydroxymethyl-3-Chloro-4-Hydroxyphenyl)-Anthranilic Acid [periplasm]

527. N-(2-Formyl-3-Chlorophenyl) Anthranilic Acid  diffusion extracellular to periplasm
   N-(2-Formyl-3-Chlorophenyl) Anthranilic Acid [extracellular] <-> N-(2-Formyl-3-Chlorophenyl) Anthranilic Acid [periplasm]

528. Tolfenamic Acid M4A diffusion extracellular to periplasm
   Tolfenamic Acid M4A [extracellular] <-> Tolfenamic Acid M4A [periplasm]

529. N-(2-Methyl-3- Chloro-4-Hydroxyphenyl)-Anthranilic Acid  diffusion extracellular to periplasm
   N-(2-Methyl-3- Chloro-4-Hydroxyphenyl)-Anthranilic Acid [extracellular] <-> N-(2-Methyl-3- Chloro-4-Hydroxyphenyl)-Anthranilic Acid [periplasm]

530. Tolfenamic Acid M5A diffusion extracellular to periplasm
   Tolfenamic Acid M5A [extracellular] <-> Tolfenamic Acid M5A [periplasm]

531. Tolfenamic Acid M5B diffusion extracellular to periplasm
   Tolfenamic Acid M5B [extracellular] <-> Tolfenamic Acid M5B [periplasm]

532. N-(2-Methyl-3-Chloro-5-Hydroxyphenyl)-Anthranilic Acid  diffusion extracellular to periplasm
   N-(2-Methyl-3-Chloro-5-Hydroxyphenyl)-Anthranilic Acid [extracellular] <-> N-(2-Methyl-3-Chloro-5-Hydroxyphenyl)-Anthranilic Acid [periplasm]

533. N-(2-Carboxy-3-Chlorophenyl)-Anthranilic Acid  diffusion extracellular to periplasm
   N-(2-Carboxy-3-Chlorophenyl)-Anthranilic Acid [extracellular] <-> N-(2-Carboxy-3-Chlorophenyl)-Anthranilic Acid [periplasm]

534. N-(2-Methyl-3-Chloro-4-Metoxyphenyl)-Anthranilic Acid  diffusion extracellular to periplasm
   N-(2-Methyl-3-Chloro-4-Metoxyphenyl)-Anthranilic Acid [extracellular] <-> N-(2-Methyl-3-Chloro-4-Metoxyphenyl)-Anthranilic Acid [periplasm]

535. Tolfenamic Acid diffusion extracellular to periplasm
   Tolfenamic Acid [extracellular] <-> Tolfenamic Acid [periplasm]

536. Telmisartan Glucuronide diffusion extracellular to periplasm
   Telmisartan Glucuronide [extracellular] <-> Telmisartan Glucuronide [periplasm]

537. Telmisartan diffusion extracellular to periplasm
   Telmisartan [extracellular] <-> Telmisartan [periplasm]

538. thiomethyl-conjugate-acetaminophen diffusion extracellular to periplasm
   thiomethyl-conjugate-acetaminophen [extracellular] <-> thiomethyl-conjugate-acetaminophen [periplasm]

539. Tolcapone N-Acetyl Amino Glucuronide diffusion extracellular to periplasm
   Tolcapone N-Acetyl Amino Glucuronide [extracellular] <-> Tolcapone N-Acetyl Amino Glucuronide [periplasm]

540. Tolcapone N-Acetyl Amino Metabolite diffusion extracellular to periplasm
   Tolcapone N-Acetyl Amino Metabolite [extracellular] <-> Tolcapone N-Acetyl Amino Metabolite [periplasm]

541. Tolcapone Amine Glucuronide diffusion extracellular to periplasm
   Tolcapone Amine Glucuronide [extracellular] <-> Tolcapone Amine Glucuronide [periplasm]

542. Tolcapone Amine Derivative diffusion extracellular to periplasm
   Tolcapone Amine Derivative [extracellular] <-> Tolcapone Amine Derivative [periplasm]

543. Tolcapone 3-Beta-D-Glucuronide diffusion extracellular to periplasm
   Tolcapone 3-Beta-D-Glucuronide [extracellular] <-> Tolcapone 3-Beta-D-Glucuronide [periplasm]

544. Tolcapone diffusion extracellular to periplasm
   Tolcapone [extracellular] <-> Tolcapone [periplasm]

545. Tempol Hydroxylamine diffusion extracellular to periplasm
   Tempol Hydroxylamine [extracellular] <-> Tempol Hydroxylamine [periplasm]

546. Tempol 1-O-Glucuronide And 4-O-Glucoside diffusion extracellular to periplasm
   Tempol 1-O-Glucuronide And 4-O-Glucoside [extracellular] <-> Tempol 1-O-Glucuronide And 4-O-Glucoside [periplasm]

547. Tempol 4-O-Glucuronide diffusion extracellular to periplasm
   Tempol 4-O-Glucuronide [extracellular] <-> Tempol 4-O-Glucuronide [periplasm]

548. Tempol 4-O-Glucoside diffusion extracellular to periplasm
   Tempol 4-O-Glucoside [extracellular] <-> Tempol 4-O-Glucoside [periplasm]

549. Trehalose diffusion extracellular to periplasm
   Trehalose [extracellular] <-> Trehalose [periplasm]

550. trehalose  transport via ABC system, periplasmatic
   ATP [cytoplasm] + H2O [cytoplasm] + Trehalose [periplasm] -> ADP [cytoplasm] + H+ [cytoplasm] + phosphate [cytoplasm] + Trehalose [cytoplasm]

551. thiomethyl-sulphoxide-acetaminophen-glucuronide diffusion extracellular to periplasm
   thiomethyl-sulphoxide-acetaminophen-glucuronide [extracellular] <-> thiomethyl-sulphoxide-acetaminophen-glucuronide [periplasm]

552. uracil diffusion extracellular to periplasm
   uracil [extracellular] <-> uracil [periplasm]

553. uracil transport in via proton symport, periplasmatic
   H+ [periplasm] + uracil [periplasm] -> H+ [cytoplasm] + uracil [cytoplasm]

554. Urea diffusion extracellular to periplasm
   Urea [extracellular] <-> Urea [periplasm]

555. Urea Transport via Facilitate Diffusion, periplasmatic
   Urea [periplasm] <-> Urea [cytoplasm]

556. Uridine diffusion extracellular to periplasm
   Uridine [extracellular] <-> Uridine [periplasm]

557. Uridine Transport in via Proton Symport Reversible, periplasmatic
   H+ [periplasm] + Uridine [periplasm] <-> H+ [cytoplasm] + Uridine [cytoplasm]

558. Xanthine diffusion extracellular to periplasm
   Xanthine [extracellular] <-> Xanthine [periplasm]

559. xanthine transport in via proton symport, periplasmatic
   H+ [periplasm] + Xanthine [periplasm] -> H+ [cytoplasm] + Xanthine [cytoplasm]

560. aldehydo-D-xylose diffusion extracellular to periplasm
   aldehydo-D-xylose [extracellular] <-> aldehydo-D-xylose [periplasm]

561. D-xylose transport via ABC system, periplasmatic
   ATP [cytoplasm] + H2O [cytoplasm] + aldehydo-D-xylose [periplasm] -> ADP [cytoplasm] + H+ [cytoplasm] + phosphate [cytoplasm] + aldehydo-D-xylose [cytoplasm]

562. D-Xylose Reversible Transport, periplasmatic
   aldehydo-D-xylose [periplasm] <-> aldehydo-D-xylose [cytoplasm]

563. Zinc diffusion extracellular to periplasm
   Zinc [extracellular] <-> Zinc [periplasm]

564. zinc transport via ABC system, periplasmatic, EC 3.6.3.5
   ATP [cytoplasm] + H2O [cytoplasm] + Zinc [periplasm] -> ADP [cytoplasm] + H+ [cytoplasm] + phosphate [cytoplasm] + Zinc [cytoplasm]

Subsystem: Transport, periplasmatic